EMBL GEMs Erwinia oleae DAPP PG531: Alanine and Aspartate Metabolism
Organism: Erwinia oleae DAPP PG531
8 reactions and 15 genes.
The model file names no subsystems; reactions are grouped by the subsystem or pathway that their identifiers have in BiGG, VMH, KEGG or MetaCyc, so a group may be only a fragment of its pathway.

1. Alanine racemase (ALAR), EC 5.1.1.1
   L-Alanine <=> D-Alanine  (cytosol)
   Genes: WP_034944795.1

2. D-Amino acid dehydrogenase (DAAD), EC 1.4.99.1
   D-Alanine + FAD + H2O => FADH2 + Ammonium + Pyruvate  (cytosol)
   Genes: WP_034944864.1

3. L-alanine transaminase (ALATA_L), EC 2.6.1.2
   2-Oxoglutarate + L-Alanine <=> L-Glutamate + Pyruvate  (cytosol)
   Genes: WP_034916231.1 or WP_034944383.1 or WP_052118501.1

4. Aspartate transaminase (ASPTA), EC 2.6.1.1
   2-Oxoglutarate + L-Aspartate <=> L-Glutamate + Oxaloacetate  (cytosol)
   Genes: WP_034912550.1 or WP_034945975.1 or WP_034946614.1 or WP_034949704.1 or WP_034949820.1 or WP_052118501.1 or WP_072016920.1

5. L-asparaginase (ASNNpp), EC 3.5.1.38
   L-Asparagine + H2O => L-Aspartate + Ammonium  (periplasm)
   Genes: WP_034915219.1

6. L-asparaginase (ASNN), EC 3.5.1.38
   L-Asparagine + H2O => L-Aspartate + Ammonium  (cytosol)
   Genes: WP_034915219.1 or WP_034945632.1

7. Asparagine synthase (glutamine-hydrolysing) (ASNS1), EC 6.3.5.4
   L-Aspartate + ATP + L-Glutamine + H2O => AMP + L-Asparagine + L-Glutamate + H+ + Diphosphate  (cytosol)
   Genes: WP_034913353.1

8. L-aspartase (ASPT), EC 4.3.1.1
   L-Aspartate => Fumarate + Ammonium  (cytosol)
   Genes: WP_034948307.1